Organism: Colletotrichum musicola. Proteins placed by automatic annotation (unreviewed entries).

Sub-pathway: 5-amino-1-(5-phospho-D-ribosyl)imidazole from N(2)-formyl-N(1)-(5-phospho-D-ribosyl)glycinamide
Step 1 of 2: phosphoribosylformylglycinamidine synthase (EC 6.3.5.3). Genes: CMUS01_03610 (A0A8H6NRJ4)
  N(2)-formyl-N(1)-(5-phospho-beta-D-ribosyl)glycinamide + L-glutamine + ATP + H2O = 2-formamido-N(1)-(5-O-phospho-beta-D-ribosyl)acetamidine + L-glutamate + ADP + phosphate + H(+) [RHEA:17129]
Step 2 of 2: phosphoribosylformylglycinamidine cyclo-ligase (EC 6.3.3.1). Genes: CMUS01_07161 (A0A8H6KI44)
  2-formamido-N(1)-(5-O-phospho-beta-D-ribosyl)acetamidine + ATP = 5-amino-1-(5-phospho-beta-D-ribosyl)imidazole + ADP + phosphate + H(+) [RHEA:23032]
Step 2 of 2: phosphoribosylformylglycinamidine cyclo-ligase (EC 6.3.3.1); phosphoribosylamine--glycine ligase (EC 6.3.4.13). Genes: CMUS01_01881 (A0A8H6U7K8)
  2-formamido-N(1)-(5-O-phospho-beta-D-ribosyl)acetamidine + ATP = 5-amino-1-(5-phospho-beta-D-ribosyl)imidazole + ADP + phosphate + H(+) [RHEA:23032]
  5-phospho-beta-D-ribosylamine + glycine + ATP = N(1)-(5-phospho-beta-D-ribosyl)glycinamide + ADP + phosphate + H(+) [RHEA:17453]

Sub-pathway: 5-amino-1-(5-phospho-D-ribosyl)imidazole-4-carboxylate from 5-amino-1-(5-phospho-D-ribosyl)imidazole (carboxylase route)
Step 1 of 1: phosphoribosylaminoimidazole carboxylase (EC 4.1.1.21). Genes: CMUS01_03198 (A0A8H6NTJ4)
  5-amino-1-(5-phospho-D-ribosyl)imidazole-4-carboxylate + H(+) = 5-amino-1-(5-phospho-beta-D-ribosyl)imidazole + CO2 [RHEA:10792]

Sub-pathway: 5-amino-1-(5-phospho-D-ribosyl)imidazole-4-carboxamide from 5-amino-1-(5-phospho-D-ribosyl)imidazole-4-carboxylate
Step 2 of 2: adenylosuccinate lyase (EC 4.3.2.2). Genes: CMUS01_08508 (A0A8H6NCL2)
  N(6)-(1,2-dicarboxyethyl)-AMP = fumarate + AMP [RHEA:16853]
  (2S)-2-[5-amino-1-(5-phospho-beta-D-ribosyl)imidazole-4-carboxamido]succinate = 5-amino-1-(5-phospho-beta-D-ribosyl)imidazole-4-carboxamide + fumarate [RHEA:23920]

Sub-pathway: IMP from 5-formamido-1-(5-phospho-D-ribosyl)imidazole-4-carboxamide
Step 1 of 1: IMP cyclohydrolase (EC 3.5.4.10); phosphoribosylaminoimidazolecarboxamide formyltransferase (EC 2.1.2.3). Genes: CMUS01_04884 (A0A8H6KUB1)
  IMP + H2O = 5-formamido-1-(5-phospho-D-ribosyl)imidazole-4-carboxamide [RHEA:18445]
  (6R)-10-formyltetrahydrofolate + 5-amino-1-(5-phospho-beta-D-ribosyl)imidazole-4-carboxamide = 5-formamido-1-(5-phospho-D-ribosyl)imidazole-4-carboxamide + (6S)-5,6,7,8-tetrahydrofolate [RHEA:22192]

Sub-pathway: N(1)-(5-phospho-D-ribosyl)glycinamide from 5-phospho-alpha-D-ribose 1-diphosphate
Step 1 of 2: amidophosphoribosyltransferase (EC 2.4.2.14). Genes: CMUS01_00874 (A0A8H6NXZ1)
  5-phospho-beta-D-ribosylamine + L-glutamate + diphosphate = 5-phospho-alpha-D-ribose 1-diphosphate + L-glutamine + H2O [RHEA:14905]

Not placed at a step:
Other members. Genes: CMUS01_07193 (A0A8H6KJA5)

Pathway: IMP biosynthesis via de novo pathway (purine metabolism) in Colletotrichum musicola.
